# oxygen homeostasis pathway

Organism: Pan paniscus
Source: Rat Genome Database Pathway Ontology annotations
Evidence codes: ISO sequence orthology

The pathways involved in responding to changes in and maintenance of adequate oxygen levels.

Genes annotated directly (1):
- SERPINE1 (serpin family E member 1): ISO PMID:12669121

Further genes annotated to more specific terms (91):
PKM PGM1 SMAD3 NT5E ENG TWIST1 CREBBP EIF3E FURIN SIRT1 RACK1 SLC2A1 FLT1 CA9 KDR HIF1AN GATA2 VEGFA SLC11A2 NCOA2 RBX1 EGLN1 ABCG2 CXCR4 EPAS1
HNF4A ELOC TF ELOB EPO NPM1 HK1 ETS1 MCL1 ARNT APEX1 LDHA FECH ENO1 ARNT2 GCK TERT HIF1A HMOX1 POU5F1 CITED2 NDRG1 BHLHE40 PFKFB3 NOS2
IGFBP1 HIF3A ID2 BHLHE41 FXN ABCB1 TFF3 CXCL12 VHL CUL2 ITGB2 EGLN2 HDAC7 EDN1 OS9 CREB1 JUN AKT1 EP300 SAT1 LOC100995352 PFKL LEP EGLN3 SMAD4
EFNA1 COPS5 TFRC SAT2 ADORA2A CP ELK1 ADM BNIP3 NCOA1 MMP14 SP1 PGK1 PLIN2 HK2 FOS

Identifier: PW:0000356
Parent terms: is a inorganic chemical homeostasis pathway
Child terms with annotated genes: hypoxia inducible factor pathway (92); altered oxygen homeostasis pathway (1)
